Fatty Acid Degradation in Oceaniovalibus guishaninsula JLT2003
Subsystem of EMBL GEMs Oceaniovalibus guishaninsula JLT2003, a genome-scale metabolic model of Oceaniovalibus guishaninsula JLT2003. It holds 3 reactions and 5 genes.
The model file names no subsystems; reactions are grouped by the subsystem or pathway that their identifiers have in BiGG, VMH, KEGG or MetaCyc, so a group may be only a fragment of its pathway.

- Crotonoyl-CoA + H+ + NADH → Butanoyl-CoA + NAD+ in the cytosol. Acyl-CoA dehydrogenase (butanoyl-CoA) (EC 1.3.99.2), encoded by WP_007425182.1 or WP_007427943.1.
- H+ + Trans-Hex-2-enoyl-CoA + NADH → Hexanoyl-CoA (n-C6:0CoA) + NAD+ in the cytosol. Acyl-CoA dehydrogenase (hexanoyl-CoA) (EC 1.3.1.44), encoded by WP_007425182.1 or WP_007427943.1.
- ATP + CoA + Tetradecanoate (n-C14:0) → AMP + Diphosphate + Tetradecanoyl-CoA (n-C14:0CoA) in the cytosol. Fatty acid  CoA ligase  tetradecanoate, encoded by WP_007425724.1 or WP_007427123.1 or WP_007427980.1.

Genes: WP_007425182.1, WP_007427943.1, WP_007425724.1, WP_007427123.1, WP_007427980.1